One subsystem of EMBL GEMs Kocuria polaris CMS 76or, a genome-scale metabolic model of Kocuria polaris CMS 76or: 5 reactions and 2 genes.
The model file names no subsystems; reactions are grouped by the subsystem or pathway that their identifiers have in BiGG, VMH, KEGG or MetaCyc, so a group may be only a fragment of its pathway.

- Farnesyl diphosphate + 7 Isopentenyl diphosphate -> 7 Diphosphate + (E,E,E,E,E,E,E,Z,Z) Decaprenyl diphosphate in the cytosol. DCPDPS, no gene assigned.
- Isopentenyl diphosphate + (E,E,E,E,E,E,E,Z,Z) Decaprenyl diphosphate -> Diphosphate + Undecaprenyl diphosphate in the cytosol. UDPDPS2, encoded by E2R59_RS08740 [WP_017833985_1].
- Farnesyl diphosphate + 7 Isopentenyl diphosphate -> 7 Diphosphate + All trans Decaprenyl diphosphate in the cytosol. Decaprenyl synthase (EC 2.5.1.91), no gene assigned.
- Isopentenyl diphosphate + All trans Decaprenyl diphosphate -> Diphosphate + Undecaprenyl diphosphate in the cytosol. Undecaprenyl-diphosphate synthase, encoded by E2R59_RS08740 [WP_017833985_1].
- 2-C-methyl-D-erythritol 2,4-cyclodiphosphate + H+ -> 1-hydroxy-2-methyl-2-(E)-butenyl 4-diphosphate + H2O in the cytosol. 2C-methyl-D-erythritol 2,4 cyclodiphosphate dehydratase, encoded by WP_017832938.1.

Subsystem: Polyprenyl Metabolism